Pathway: Porphyrin metabolism - Flagellatimonas centrodinii
KEGG pathway fce00860
Organism: Flagellatimonas centrodinii (Prokaryotes > Bacteria > other Gammaproteobacteria > Flagellatimonas)
Genes are placed on KEGG's reference pathway by orthology. The organism may not use every step.
Class: Metabolism > Metabolism of cofactors and vitamins

Heme biosynthesis, plants and bacteria, glutamate => heme (module M00121, complete in this genome):
(1) L-Glutamate => L-Glutamyl-tRNA(Glu). tRNA(Glu) + L-Glutamate + ATP <=> L-Glutamyl-tRNA(Glu) + Diphosphate + AMP (R05578, EC 6.1.1.17). Catalysed by glutamyl-tRNA synthetase: gltX (JN531_001830).
(2) L-Glutamyl-tRNA(Glu) => (S)-4-Amino-5-oxopentanoate. L-Glutamyl-tRNA(Glu) + NADPH + H+ <=> (S)-4-Amino-5-oxopentanoate + tRNA(Glu) + NADP+ (R04109, EC 1.2.1.70). Catalysed by glutamyl-tRNA reductase: hemA (JN531_011395).
(3) (S)-4-Amino-5-oxopentanoate => 5-Aminolevulinate. 5-Aminolevulinate <=> (S)-4-Amino-5-oxopentanoate (R02272, EC 5.4.3.8). Catalysed by glutamate-1-semialdehyde 2,1-aminomutase: hemL (JN531_009010).
(4) 5-Aminolevulinate => Porphobilinogen. 2 5-Aminolevulinate <=> Porphobilinogen + 2 H2O (R00036, EC 4.2.1.24). Catalysed by porphobilinogen synthase: hemB (JN531_006355).
(5) Porphobilinogen => Hydroxymethylbilane. 4 Porphobilinogen + H2O <=> Hydroxymethylbilane + 4 Ammonia (R00084, EC 2.5.1.61). Catalysed by hydroxymethylbilane synthase: hemC (JN531_008545).
(6) Hydroxymethylbilane => Uroporphyrinogen III. Hydroxymethylbilane <=> Uroporphyrinogen III + H2O (R03165, EC 4.2.1.75). Catalysed by uroporphyrinogen-III synthase: JN531_004725; uroporphyrinogen III methyltransferase / synthase: JN531_008265.
(7) Uroporphyrinogen III => Coproporphyrinogen III. Uroporphyrinogen III <=> Coproporphyrinogen III + 4 CO2 (R03197, EC 4.1.1.37). Catalysed by uroporphyrinogen decarboxylase: hemE (JN531_006775).
(8) Coproporphyrinogen III => Protoporphyrinogen IX. Coproporphyrinogen III + Oxygen <=> Protoporphyrinogen IX + 2 CO2 + 2 H2O (R03220, EC 1.3.3.3). Catalysed by coproporphyrinogen III oxidase: hemF (JN531_008170).
(9) Protoporphyrinogen IX => Protoporphyrin. Protoporphyrinogen IX + 3 Acceptor <=> Protoporphyrin + 3 Reduced acceptor (R12605, EC 1.3.99.-). Catalysed by protoporphyrinogen IX oxidase: JN531_007670.
(10) Protoporphyrin => Heme. Protoporphyrin + Fe2+ <=> Heme + 2 H+ (R00310, EC 4.98.1.1). Catalysed by protoporphyrin/coproporphyrin ferrochelatase: hemH (JN531_010365).

Siroheme biosynthesis, glutamyl-tRNA => siroheme (module M00846, complete in this genome):
(1) L-Glutamyl-tRNA(Glu) => (S)-4-Amino-5-oxopentanoate. Reaction R04109 (hemA), as in step 2 of module M00121.
(2) (S)-4-Amino-5-oxopentanoate => 5-Aminolevulinate. Reaction R02272 (hemL), as in step 3 of module M00121.
(3) 5-Aminolevulinate => Porphobilinogen. Reaction R00036 (hemB), as in step 4 of module M00121.
(4) Porphobilinogen => Hydroxymethylbilane. Reaction R00084 (hemC), as in step 5 of module M00121.
(5) Hydroxymethylbilane => Uroporphyrinogen III. Reaction R03165 (JN531_004725, JN531_008265), as in step 6 of module M00121.
(6) Uroporphyrinogen III => Precorrin 2. 2 S-Adenosyl-L-methionine + Uroporphyrinogen III <=> 2 S-Adenosyl-L-homocysteine + Precorrin 2 (R03194, EC 2.1.1.107). Catalysed by uroporphyrin-III C-methyltransferase / precorrin-2 dehydrogenase / sirohydrochlorin ferrochelatase: cysG (JN531_016505); uroporphyrinogen III methyltransferase / synthase: JN531_008265.
(7) Precorrin 2 => Sirohydrochlorin. Precorrin 2 + NAD+ <=> Sirohydrochlorin + NADH + H+ (R03947, EC 1.3.1.76). Catalysed by uroporphyrin-III C-methyltransferase / precorrin-2 dehydrogenase / sirohydrochlorin ferrochelatase: cysG.
(8) Sirohydrochlorin => Siroheme. Siroheme + 2 H+ <=> Fe2+ + Sirohydrochlorin (R02864, EC 4.99.1.4). Catalysed by uroporphyrin-III C-methyltransferase / precorrin-2 dehydrogenase / sirohydrochlorin ferrochelatase: cysG.

Further reactions:
* Hydrogenobyrinate a,c diamide => Cob(II)yrinate a,c diamide. Hydrogenobyrinate a,c diamide + Cobalt ion + ATP + H2O <=> Cob(II)yrinate a,c diamide + Orthophosphate + ADP + H+ (R05227, EC 6.6.1.2). Catalysed by cobaltochelatase CobS: JN531_016765.
* Cob(II)yrinate a,c diamide => Adenosyl cobyrinate a,c diamide. 2 ATP + 2 Cob(II)yrinate a,c diamide + [Reduced NADPH---hemoprotein reductase] <=> 2 Triphosphate + 2 Adenosyl cobyrinate a,c diamide + [Oxidized NADPH---hemoprotein reductase] (R12184, EC 2.5.1.17). Catalysed by cob(I)alamin adenosyltransferase: JN531_008785.
* Adenosyl cobyrinate hexaamide => Adenosyl cobinamide. ATP + Adenosyl cobyrinate hexaamide + (R)-1-Aminopropan-2-ol <=> ADP + Orthophosphate + Adenosyl cobinamide (R07302, EC 6.3.1.10). Catalysed by adenosylcobinamide-phosphate synthase: ampE (JN531_008775).
* Adenosyl cobyrinate hexaamide => Adenosyl cobinamide phosphate. Adenosyl cobyrinate hexaamide + D-1-Aminopropan-2-ol O-phosphate + ATP <=> Adenosyl cobinamide phosphate + ADP + Orthophosphate (R06529, EC 6.3.1.10). Catalysed by adenosylcobinamide-phosphate synthase: ampE.
* Coproporphyrin III => Fe-coproporphyrin III. Fe-coproporphyrin III + 2 H+ <=> Coproporphyrin III + Fe2+ (R11329, EC 4.99.1.9). Catalysed by protoporphyrin/coproporphyrin ferrochelatase: hemH.
* Cob(I)yrinate a,c diamide => Adenosyl cobyrinate a,c diamide. Cob(I)yrinate a,c diamide + ATP <=> Adenosyl cobyrinate a,c diamide + Triphosphate (R05220, EC 2.5.1.17). Catalysed by cob(I)alamin adenosyltransferase: JN531_008785.
* Uroporphyrinogen I => Coproporphyrinogen I. Uroporphyrinogen I <=> Coproporphyrinogen I + 4 CO2 (R04972, EC 4.1.1.37). Catalysed by uroporphyrinogen decarboxylase: hemE.
* Fe2+ => Fe3+. Oxygen + 4 Fe2+ + 4 H+ <=> 4 Fe3+ + 2 H2O (R00078, EC 1.16.3.1). Catalysed by bacterioferritin: bfr (JN531_007665).
* Heme => Heme O. Heme + H2O + trans,trans-Farnesyl diphosphate <=> Heme O + Diphosphate (R07411, EC 2.5.1.141). Catalysed by heme o synthase: cyoE (JN531_002390).
* Heme O => Heme A. Heme O + H2O + 2 Acceptor <=> Heme A + 2 Reduced acceptor (R07412, EC 1.17.99.9). Catalysed by heme a synthase: JN531_002395.
* Cob(I)alamin => Cobamide coenzyme. ATP + Cob(I)alamin <=> Triphosphate + Cobamide coenzyme (R01492, EC 2.5.1.17). Catalysed by cob(I)alamin adenosyltransferase: JN531_008785.
* Cobinamide => Adenosyl cobinamide. ATP + Cobinamide <=> Triphosphate + Adenosyl cobinamide (R07268, EC 2.5.1.17). Catalysed by cob(I)alamin adenosyltransferase: JN531_008785.

Modules complete in this genome:
* Heme biosynthesis, plants and bacteria, glutamate => heme (M00121)
* Siroheme biosynthesis, glutamyl-tRNA => siroheme (M00846)
